Organism: Rodentibacter rarus. Proteins placed by automatic annotation (unreviewed entries).

Sub-pathway: UDP from UMP (UMPK route)
Step 1 of 1: UMP kinase (EC 2.7.4.22). Genes: pyrH (BKK50_09950, A0A1V3IGD9)
  UMP + ATP = UDP + ADP [RHEA:24400]

Sub-pathway: CTP from UDP
Step 2 of 2: CTP synthase (glutamine hydrolyzing) (EC 6.3.4.2). Genes: pyrG (BKK50_11035, A0A1V3IEK3)
  UTP + L-glutamine + ATP + H2O = CTP + L-glutamate + ADP + phosphate + 2 H(+) [RHEA:26426]
  L-glutamine + H2O = L-glutamate + NH4(+) [RHEA:15889]
  UTP + NH4(+) + ATP = CTP + ADP + phosphate + 2 H(+) [RHEA:16597]

Pathway: CTP biosynthesis via de novo pathway (pyrimidine metabolism) in Rodentibacter rarus.
